AMP biosynthesis via de novo pathway in Tepiditoga spiralis

Class: Purine metabolism. Proteins placed by automatic annotation (unreviewed entries).

Sub-pathway: AMP from IMP
Step 1 of 2: adenylosuccinate synthase (EC 6.3.4.4). Genes: purA (OSSY52_17670, A0A7G1G898)
  IMP + L-aspartate + GTP = N(6)-(1,2-dicarboxyethyl)-AMP + GDP + phosphate + 2 H(+) [RHEA:15753]
Step 2 of 2: adenylosuccinate lyase (EC 4.3.2.2). Genes: purB (OSSY52_17680, A0A7G1G9J7)
  N(6)-(1,2-dicarboxyethyl)-AMP = fumarate + AMP [RHEA:16853]
  (2S)-2-[5-amino-1-(5-phospho-beta-D-ribosyl)imidazole-4-carboxamido]succinate = 5-amino-1-(5-phospho-beta-D-ribosyl)imidazole-4-carboxamide + fumarate [RHEA:23920]
